# Galactose metabolism - Alteromonas naphthalenivorans
KEGG pathway alt00052
Organism: Alteromonas naphthalenivorans (Prokaryotes > Bacteria > other Gammaproteobacteria > Alteromonas)
Projected from a reference pathway through KEGG orthologs, so not all of it need apply to this organism.
Class: Metabolism > Carbohydrate metabolism

## Galactose degradation, Leloir pathway, galactose => alpha-D-glucose-1P (module M00632, complete in this genome)
1. D-Galactose <=> alpha-D-Galactose (R10619, EC 5.1.3.3). Catalysed by aldose 1-epimerase: ambt_17380.
2. alpha-D-Galactose => alpha-D-Galactose 1-phosphate. ATP + alpha-D-Galactose <=> ADP + alpha-D-Galactose 1-phosphate (R01092, EC 2.7.1.6). Catalysed by galactokinase: ambt_17370.
3. alpha-D-Galactose 1-phosphate + UDP-glucose <=> UDP-alpha-D-galactose + D-Glucose 1-phosphate. UDP-glucose + alpha-D-Galactose 1-phosphate <=> D-Glucose 1-phosphate + UDP-alpha-D-galactose (R00955, EC 2.7.7.12). Catalysed by UDPglucose--hexose-1-phosphate uridylyltransferase: ambt_17375.
4. UDP-alpha-D-galactose <=> UDP-glucose. UDP-glucose <=> UDP-alpha-D-galactose (R00291, EC 5.1.3.2). Catalysed by UDP-glucose 4-epimerase: ambt_13885.

## Further reactions
D-Galactonate => 2-Dehydro-3-deoxy-D-galactonate. D-Galactonate <=> 2-Dehydro-3-deoxy-D-galactonate + H2O (R03033, EC 4.2.1.6). Catalysed by galactonate dehydratase: ambt_15055.
D-Tagatose 6-phosphate <=> D-Tagatose 1,6-bisphosphate. D-Tagatose 6-phosphate + ATP <=> D-Tagatose 1,6-bisphosphate + ADP (R03236, EC 2.7.1.11). Catalysed by 6-phosphofructokinase 1: ambt_07825.
D-Tagatose 6-phosphate <=> D-Tagatose 1,6-bisphosphate. CTP + D-Tagatose 6-phosphate <=> CDP + D-Tagatose 1,6-bisphosphate (R03237, EC 2.7.1.11). Catalysed by 6-phosphofructokinase 1: ambt_07825.
D-Tagatose 6-phosphate <=> D-Tagatose 1,6-bisphosphate. UTP + D-Tagatose 6-phosphate <=> UDP + D-Tagatose 1,6-bisphosphate (R03238, EC 2.7.1.11). Catalysed by 6-phosphofructokinase 1: ambt_07825.
D-Tagatose 6-phosphate <=> D-Tagatose 1,6-bisphosphate. ITP + D-Tagatose 6-phosphate <=> IDP + D-Tagatose 1,6-bisphosphate (R03239, EC 2.7.1.11). Catalysed by 6-phosphofructokinase 1: ambt_07825.
Lactose => alpha-D-Glucose + D-Galactose. Lactose + H2O <=> alpha-D-Glucose + D-Galactose (R01678, EC 3.2.1.23). Catalysed by beta-galactosidase: lacZ (ambt_17095).
alpha-D-Glucose <=> alpha-D-Glucose 6-phosphate. ATP + alpha-D-Glucose <=> ADP + alpha-D-Glucose 6-phosphate (R01786, EC 2.7.1.2). Catalysed by glucokinase: ambt_05830.
Galactan => D-Galactose. Galactan + H2O <=> D-Galactose + Galactan (R01105, EC 3.2.1.23). Catalysed by beta-galactosidase: lacZ.
alpha-D-Galactosyl-(1->3)-1D-myo-inositol <=> D-Galactose + myo-Inositol. alpha-D-Galactosyl-(1->3)-1D-myo-inositol + H2O <=> myo-Inositol + D-Galactose (R01194, EC 3.2.1.22). Catalysed by alpha-galactosidase: ambt_17295.
Raffinose => Sucrose. Raffinose + H2O <=> D-Galactose + Sucrose (R01103, EC 3.2.1.22). Catalysed by alpha-galactosidase: ambt_17295.
Melibiose => D-Galactose + D-Glucose. Melibiose + H2O <=> D-Galactose + D-Glucose (R01101, EC 3.2.1.22). Catalysed by alpha-galactosidase: ambt_17295.
Stachyose => D-Galactose + Raffinose. Stachyose + H2O <=> Raffinose + D-Galactose (R03634, EC 3.2.1.22). Catalysed by alpha-galactosidase: ambt_17295.
D-Gal alpha 1->6D-Gal alpha 1->6D-Glucose => Melibiose + D-Galactose. D-Gal alpha 1->6D-Gal alpha 1->6D-Glucose + H2O <=> D-Galactose + Melibiose (R05549, EC 3.2.1.22). Catalysed by alpha-galactosidase: ambt_17295.
D-Glucose 1-phosphate <=> UDP-glucose. UTP + D-Glucose 1-phosphate <=> Diphosphate + UDP-glucose (R00289, EC 2.7.7.9). Catalysed by UTP--glucose-1-phosphate uridylyltransferase: ambt_13830.
D-Glucose 1-phosphate <=> alpha-D-Glucose 6-phosphate (R00959, EC 5.4.2.2). Catalysed by phosphoglucomutase: ambt_11070.
3-beta-D-Galactosyl-sn-glycerol <=> Glycerol + D-Galactose. 3-beta-D-Galactosyl-sn-glycerol + H2O <=> D-Galactose + Glycerol (R01104, EC 3.2.1.22). Catalysed by alpha-galactosidase: ambt_17295.
Epimelibiose <=> D-Mannose + D-Galactose. Epimelibiose + H2O <=> D-Mannose + D-Galactose (R01329, EC 3.2.1.22). Catalysed by alpha-galactosidase: ambt_17295.
Melibiitol <=> D-Sorbitol + D-Galactose. Melibiitol + H2O <=> D-Sorbitol + D-Galactose (R02926, EC 3.2.1.22). Catalysed by alpha-galactosidase: ambt_17295.

## Modules complete in this genome
Galactose degradation, Leloir pathway, galactose => alpha-D-glucose-1P (M00632)
UDP-Gal biosynthesis, Gal => UDP-Gal (M00554)
